A KEGG organism pathway
Organism: Polistes canadensis (Eukaryotes > Animals > Insects > Hymenoptera)
The steps and any description are KEGG's general ones. This genome's genes are matched to them by orthology.

Genes:
106790951: ATP-binding cassette sub-family A member 1-like isoform X1 [K05643]
ldd (106791527): uncharacterized protein LOC106791527 isoform X1 [K05647]
106789956: ABC transporter A family member 1-like isoform X1 [K05648]
106789710: ATP-binding cassette sub-family B member 8, mitochondrial [K05655]
106788777: ATP-binding cassette sub-family B member 10, mitochondrial isoform X1 [K05657]
Mdr49 (106792531): multidrug resistance protein homolog 49-like isoform X1 [K05658; EC 7.6.2.2]
Hmt-1 (106788384): ATP-binding cassette sub-family B member 6, mitochondrial [K05661]
ABCB7 (106787973): ATP-binding cassette sub-family B member 7, mitochondrial [K05662]
MRP (106791501): multidrug resistance-associated protein 1 isoform X1 [K05665; EC 7.6.2.3]
106783683: probable multidrug resistance-associated protein lethal(2)03659 isoform X1 [K05673]
106789176: multidrug resistance-associated protein 4-like [K05673]
106790882: probable multidrug resistance-associated protein lethal(2)03659 [K05673]
Cftr (106790901): multidrug resistance-associated protein 4 [K05673]
106792337: probable multidrug resistance-associated protein lethal(2)03659 isoform X1 [K05673]
106787844: multidrug resistance-associated protein 7 [K05674]
ABCD (106788492): ATP-binding cassette sub-family D member 1 [K05676; EC 7.6.2.4]
Pmp70 (106787258): ATP-binding cassette sub-family D member 3 [K05677; EC 7.6.2.4]
Atet (106784189): ATP-binding cassette sub-family G member 4 [K05679]
106784303: ATP-binding cassette sub-family G member 1 isoform X1 [K05679]
106784795: ATP-binding cassette sub-family G member 1-like [K05679]
106792707: ATP-binding cassette sub-family G member 1-like isoform X1 [K05679]
106792708: ATP-binding cassette sub-family G member 4 [K05679]
106789245: ATP-binding cassette sub-family G member 4-like [K05680]
106789250: ATP-binding cassette sub-family G member 1-like [K05680]
E23 (106785476): ABC transporter G family member 14 [K05681]
106788261: ATP-binding cassette sub-family G member 5 [K05683]
106788266: ATP-binding cassette sub-family G member 5 [K05684]

The pathway described above: ABC transporters - Polistes canadensis
KEGG pathway pcf02010
Class: Environmental Information Processing > Membrane transport

The ATP-binding cassette (ABC) transporters form one of the largest known protein families, and are widespread in bacteria, archaea, and eukaryotes. They couple ATP hydrolysis to active transport of a wide variety of substrates such as ions, sugars, lipids, sterols, peptides, proteins, and drugs. The structure of a prokaryotic ABC transporter usually consists of three components; typically two integral membrane proteins each having six transmembrane segments, two peripheral proteins that bind and hydrolyze ATP, and a periplasmic (or lipoprotein) substrate-binding protein. Many of the genes for the three components form operons as in fact observed in many bacterial and archaeal genomes. On the other hand, in a typical eukaryotic ABC transporter, the membrane spanning protein and the ATP-binding protein are fused, forming a multi-domain protein with the membrane-spanning domain (MSD) and the nucleotide-binding domain (NBD).
